One subsystem of AGORA2 Geimonas aurantiaca T 27, a genome-scale metabolic model of Geimonas aurantiaca T 27, version 2.01: 3 reactions and 3 genes.
Reactions are grouped by the subsystem they have in other AGORA2 strains.

1. Dimethylallyltranstransferase, EC 2.5.1.1
   Dimethylallyl diphosphate + Isopentenyl diphosphate -> Geranyl diphosphate + Diphosphate  (cytoplasm)
   Genes: unknown genes and GAU_RS09585 and unknown gene

2. Geranyltranstransferase, EC 2.5.1.10
   Geranyl diphosphate + Isopentenyl diphosphate -> Farnesyl diphosphate + Diphosphate  (cytoplasm)
   Genes: unknown genes and GAU_RS09585 and unknown gene

3. Farnesyltranstransferase (Trans, Trans, Cis-Geranylgeranyl Diphosphate-Generating), EC 2.5.1.-
   Farnesyl diphosphate + Isopentenyl diphosphate -> Diphosphate + trans,trans,cis-Geranylgeranyl diphosphate  (cytoplasm)
   Genes: GAU_RS09080 or GAU_RS16980

Genes: GAU_RS09585, GAU_RS09080, GAU_RS16980

Subsystem: Cholesterol metabolism